A pathway in Sus scrofa.

How the pathway is wired (the order is not curated; it follows the arrows of the diagram):
1. Acetoacetate [mitochondrial matrix] <=> Acetoacetyl-CoA [mitochondrial matrix] (also taking part, side not shown in the drawing: Succinate [mitochondrial matrix], Succinyl-CoA [mitochondrial matrix]; catalysed by OXCT1 [mitochondrial matrix]; linked disease: Succinyl-CoA:3-oxoacid CoA transferase deficiency; Rhea 25483; PMID 9380443)
2. Acetoacetate [mitochondrial matrix] <=> 3-hydroxybutyric acid [mitochondrial matrix] (catalysed by BDH1 [mitochondrial matrix]; Rhea 20524)
3. Acetoacetyl-CoA [mitochondrial matrix] + HSCoA [mitochondrial matrix] <=> Acetyl-CoA [mitochondrial matrix] (catalysed by ACAT1 [mitochondrial matrix]; linked disease: Methylacetoacetyl-CoA thiolase deficiency; Rhea 21039)
4. Acetyl-CoA [mitochondrial matrix] => Acetoacetyl-CoA [mitochondrial matrix] (catalysed by ACAT2 [mitochondrial matrix]; linked disease: Cytosolic acetoacetyl-CoA thiolase deficiency; Rhea 21037)
5. Acetoacetyl-CoA [mitochondrial matrix] + Acetyl-CoA [mitochondrial matrix] => HMG-CoA [mitochondrial matrix] (catalysed by HMGCS1 [mitochondrial matrix]; Rhea 24406)
6. HMG-CoA [mitochondrial matrix] -> [Cholesterol synthesis] (dashed line)
7. HMG-CoA [mitochondrial matrix] -> [Cholesterol synthesis disorders] (dashed line)

Members (5): ACAT1, HMGCS1, BDH1, OXCT1, ACAT2

Compounds: HSCoA, Succinyl-CoA, Succinate, Acetyl-CoA, HMG-CoA, Acetoacetate, 3-hydroxybutyric acid, Acetoacetyl-CoA

This is the pathway: Disorders in ketolysis
Organism: Sus scrofa. WikiPathways WP5195.
This pathway was inferred from Homo sapiens pathway WP5195.gpml (WP5195_r141354) with a 100.0% conversion rate.
Classified as: succinyl-CoA:3-oxoacid transferase deficiency pathway; ketone bodies degradation pathway; classic metabolic pathway; beta-ketothiolase deficiency; cholesterol biosynthetic pathway

The disorders of Ketolysis pathway described the molecular mechanism utilized under starvation or fasting conditions. 
This pathway was inspired by Chapter 23 of the book of Blau, edition 4 (ISBN 3642403360 (978-3642403361)), Figure 23.3. 
For the ketone body pathway see: WP5175

Linked pathways: Cholesterol synthesis; Cholesterol synthesis disorders
Diagram labels: Cytosol; Legend; Disease; Metabolite; Protein; Pathway; Mitochondrial matrix; Multistep process
Notes on components:
- HMG-CoA: referred to as β-Hydroxy-β-methylglutaryl-CoA in the book by Blau et al.
- ACAT1: AKA Acetyl-CoA acetyltransferase
- ACAT2: AKA Acetyl-CoA acetyltransferase
References:
- Fukao T et al. (1997) Enzymes of ketone body utilization in human tissues: protein and messenger RNA levels of succinyl-coenzyme A (CoA):3-ketoacid CoA transferase and mitochondrial and cytosolic acetoacetyl-CoA thiolases. Pediatr Res. PMID 9380443
- AMM, Morris (2012) Inborn metabolic diseases ISBN: 978-3-642-15720-2.
- Blau, Nenad et al. (2014) Physician's Guide to the Diagnosis, Treatment, and Follow-Up of Inherited Metabolic Diseases ISBN: 978-3-642-40337-8.